Organism: Metschnikowia aff. pulcherrima. Proteins placed by automatic annotation (unreviewed entries).

Sub-pathway: protein N(6)-(lipoyl)lysine from octanoyl-[acyl-carrier-protein]
Step 1 of 2: lipoyl(octanoyl) transferase (EC 2.3.1.181). Genes: MPUL0D03320 (METSCH_D03320, A0A4P6XP60)
  octanoyl-[ACP] + L-lysyl-[protein] = N(6)-octanoyl-L-lysyl-[protein] + holo-[ACP] + H(+) [RHEA:17665]
Step 2 of 2: lipoyl synthase (EC 2.8.1.8). Genes: MPUL0E04590 (METSCH_E04590, A0A4P6XRN2)
  [[Fe-S] cluster scaffold protein carrying a second [4Fe-4S](2+) cluster] + N(6)-octanoyl-L-lysyl-[protein] + 2 oxidized [2Fe-2S]-[ferredoxin] + 2 S-adenosyl-L-methionine + 4 H(+) = [[Fe-S] cluster scaffold protein] + N(6)-[(R)-dihydrolipoyl]-L-lysyl-[protein] + 4 Fe(3+) + 2 hydrogen sulfide + 2 5'-deoxyadenosine + 2 L-methionine + 2 reduced [2Fe-2S]-[ferredoxin] [RHEA:16585]

Pathway: protein lipoylation via endogenous pathway (protein modification) in Metschnikowia aff. pulcherrima.
